One subsystem of AGORA2 Helicobacter canadensis MIT 98 5491, a genome-scale metabolic model of Helicobacter canadensis MIT 98 5491, version 2.01: 10 reactions and 13 genes.
Reactions are grouped by the subsystem they have in other AGORA2 strains.

- CDPglucose => CDP-4-dehydro-6-deoxy-D-glucose + H2O in the cytoplasm. CDPglucose 4,6-hydro-lyase (EC 4.2.1.45), encoded by 537970.15.peg.175.
- D-Fructose 6-phosphate + L-glutamine => D-Glucosamine 6-phosphate + L-glutamate in the cytoplasm. Glutamine-Fructose-6-Phosphate Transaminase (EC 2.6.1.16), encoded by 537970.9.529.peg.
- N-Acetyl-D-glucosamine 1-phosphate + H+ + UTP => Diphosphate + UDP-N-acetyl-alpha-D-glucosamine(2-) in the cytoplasm. UDP-N-Acetylglucosamine Diphosphorylase (EC 2.7.7.23), encoded by 537970.9.1011_5_4.peg.
- UDP-N-acetyl-alpha-D-glucosamine(2-) <=> UDP-N-acetyl-D-mannosamine in the cytoplasm. UDP-N-acetylglucosamine 2-epimerase (EC 5.1.3.14), encoded by 537970.15.peg.170.
- H2O + UDP-N-acetyl-alpha-D-glucosamine(2-) <=> N-acetyl-D-mannosamine + H+ + UDP in the cytoplasm. UDP-N-acetyl-D-glucosamine 2-epimerase (Hydrolysis) (EC 3.2.1.183, 5.1.3.14, 5.1.3.7), encoded by 537970.15.peg.170.
- N-acetyl-D-mannosamine + H2O + Phosphoenolpyruvate => N-acetylneuraminate + phosphate in the cytoplasm. N-acetylneuraminate synthase (EC 2.5.1.56, 4.1.3.19), encoded by 537970.15.peg.291 or 537970.15.peg.169.
- N-acetylneuraminate + CTP => CMP-N-acetyl-beta-neuraminate(2-) + Diphosphate in the cytoplasm. CMP Sialic Acid Synthase (EC 2.7.7.43), encoded by 537970.15.peg.172 or 537970.15.peg.358 or 537970.15.peg.171.
- UDP-N-acetyl-alpha-D-glucosamine(2-) <=> UDP-N-acetyl-D-galactosamine(2-) in the cytoplasm. UDP-N-Acetylglucosamine 4-Epimerase (EC 5.1.3.7), encoded by 537970.15.peg.152 or 537970.15.peg.178.
- (R)-3-Hydroxytetradecanoyl-[acyl-carrier protein] + UDP-N-acetyl-alpha-D-glucosamine(2-) <=> acyl carrier protein + UDP-3-O-(3-hydroxytetradecanoyl)-N-acetylglucosamine in the cytoplasm. UDP-N-acetylglucosamine acyltransferase (EC 2.3.1.129), encoded by 537970.15.peg.254.
- Phosphoenolpyruvate + UDP-N-acetyl-alpha-D-glucosamine(2-) <=> phosphate + UDP-N-acetyl-3-O-(1-carboxyvinyl)-D-glucosamine in the cytoplasm. UDP-N-acetylglucosamine 1-carboxyvinyltransferase (EC 2.5.1.7), encoded by 537970.15.peg.1441.

Genes: 537970.15.peg.291, 537970.15.peg.169, 537970.15.peg.175, 537970.15.peg.172, 537970.15.peg.358, 537970.15.peg.171, 537970.9.529.peg, 537970.15.peg.170, 537970.15.peg.152, 537970.15.peg.178, 537970.15.peg.254, 537970.15.peg.1441, 537970.9.1011_5_4.peg

Subsystem: Aminosugar metabolism